A KEGG organism pathway
Organism: Bacillus tropicus (Prokaryotes > Bacteria > Bacilli > Bacillus)
The steps and any description are KEGG's general ones. This genome's genes are matched to them by orthology.
Only part of this genome's gene assignments is listed here.

Genes:
rpoA (FJR70_22440): DNA-directed RNA polymerase subunit alpha [K03040; EC 2.7.7.6]
rpoB (FJR70_22260): DNA-directed RNA polymerase subunit beta [K03043; EC 2.7.7.6]
rpoC (FJR70_22265): DNA-directed RNA polymerase subunit beta' [K03046; EC 2.7.7.6]
rpoE (FJR70_20845): DNA-directed RNA polymerase subunit delta [K03048]
rpoZ (FJR70_12750): DNA-directed RNA polymerase subunit omega [K03060; EC 2.7.7.6]

This pathway is RNA polymerase - Bacillus tropicus.
KEGG pathway btro03020
Class: Genetic Information Processing > Transcription
